Organism: Aliarcobacter butzleri RM4018, genome GCF_000014025.1 (Campylobacterota); 6 of 9 orthologous groups of one pathway present.

- NadB, Aspartate oxidase (COG0029; EC 1.4.3.16): ABU_RS04620 (WP_012012646.1, 483 aa)
  L-aspartate + O2 = iminosuccinate + H2O2
- NadA, Quinolinate synthase (COG0379; EC 2.5.1.72): ABU_RS10160 (WP_012147921.1, 329 aa)
  iminosuccinate + dihydroxyacetone phosphate = quinolinate + phosphate + 2 H2O + H(+)
- NadC, Nicotinate-nucleotide pyrophosphorylase (COG0157; EC 2.4.2.19): ABU_RS04535 (WP_012012631.1, 281 aa), ABU_RS10165 (WP_004510923.1, 273 aa)
  nicotinate beta-D-ribonucleotide + CO2 + diphosphate = quinolinate + 5-phospho-alpha-D-ribose 1-diphosphate + 2 H(+)
- NadD, Nicotinate mononucleotide adenylyltransferase (COG1057; EC 2.7.7.18): ABU_RS10625 (WP_012147995.1, 182 aa)
  nicotinate beta-D-ribonucleotide + ATP + H(+) = deamido-NAD(+) + diphosphate
- NadE, NAD+ synthase (COG0171; EC 6.3.1.5): ABU_RS06235 (WP_004509441.1, 254 aa)
  deamido-NAD(+) + NH4(+) + ATP = AMP + diphosphate + NAD(+) + H(+)
- PncC, Nicotinamide mononucleotide deamidase (COG1546; EC 3.5.1.42): ABU_RS02585 (WP_012012315.1, 168 aa)
  beta-nicotinamide D-ribonucleotide + H2O = nicotinate beta-D-ribonucleotide + NH4(+)
Not found in this genome: PncB (COG1488), NadR (COG1056), NadR3 (COG3172)

Pathway or system: NAD biosynthesis.
